Organism: Miscanthus sinensis
Source: MapMan bin assignment (PLAZA 5.0)

Genes assigned to this bin (2):
- Misin08G090900
- Misin07G083200

MapMan bin: Chromatin organisation > nucleosome remodeling > SWR1 chromatin remodeling complex > SWR1/NuA4-complexes shared module > recruitment factor component SWC4
Identifier: 12.4.4.7.3
Parent bin: Chromatin organisation > nucleosome remodeling > SWR1 chromatin remodeling complex > SWR1/NuA4-complexes shared module
